GSMUA_Achr8G23240_001 targets (part 4 of 4)
Musa acuminata, PlantRegMap

Method: promoter scan with the factor's binding motif, no further support

Genes with the motif in their promoter, continued:
GSMUA_Achr8G08320_001, GSMUA_Achr8G08390_001, GSMUA_Achr8G08480_001, GSMUA_Achr8G08530_001, GSMUA_Achr8G08550_001, GSMUA_Achr8G08690_001, GSMUA_Achr8G08800_001, GSMUA_Achr8G08930_001, GSMUA_Achr8G09040_001, GSMUA_Achr8G09100_001, GSMUA_Achr8G09210_001, GSMUA_Achr8G09250_001, GSMUA_Achr8G09450_001, GSMUA_Achr8G09590_001, GSMUA_Achr8G09610_001, GSMUA_Achr8G09620_001, GSMUA_Achr8G09670_001, GSMUA_Achr8G09750_001, GSMUA_Achr8G09940_001, GSMUA_Achr8G09970_001, GSMUA_Achr8G10090_001, GSMUA_Achr8G10250_001, GSMUA_Achr8G10390_001, GSMUA_Achr8G10530_001, GSMUA_Achr8G10630_001,
GSMUA_Achr8G10790_001, GSMUA_Achr8G10900_001, GSMUA_Achr8G11000_001, GSMUA_Achr8G11020_001, GSMUA_Achr8G11260_001, GSMUA_Achr8G11270_001, GSMUA_Achr8G11280_001, GSMUA_Achr8G11410_001, GSMUA_Achr8G11680_001, GSMUA_Achr8G11730_001, GSMUA_Achr8G11740_001, GSMUA_Achr8G11780_001, GSMUA_Achr8G11800_001, GSMUA_Achr8G11820_001, GSMUA_Achr8G11830_001, GSMUA_Achr8G11840_001, GSMUA_Achr8G11850_001, GSMUA_Achr8G11970_001, GSMUA_Achr8G11980_001, GSMUA_Achr8G12030_001, GSMUA_Achr8G12050_001, GSMUA_Achr8G12120_001, GSMUA_Achr8G12130_001, GSMUA_Achr8G12140_001, GSMUA_Achr8G12240_001,
GSMUA_Achr8G12540_001, GSMUA_Achr8G12640_001, GSMUA_Achr8G12720_001, GSMUA_Achr8G12820_001, GSMUA_Achr8G12890_001, GSMUA_Achr8G13010_001, GSMUA_Achr8G13110_001, GSMUA_Achr8G13140_001, GSMUA_Achr8G13182_001, GSMUA_Achr8G13190_001, GSMUA_Achr8G13250_001, GSMUA_Achr8G13280_001, GSMUA_Achr8G13290_001, GSMUA_Achr8G13500_001, GSMUA_Achr8G13550_001, GSMUA_Achr8G13570_001, GSMUA_Achr8G13790_001, GSMUA_Achr8G13910_001, GSMUA_Achr8G13960_001, GSMUA_Achr8G13970_001, GSMUA_Achr8G13990_001, GSMUA_Achr8G14010_001, GSMUA_Achr8G14100_001, GSMUA_Achr8G14210_001, GSMUA_Achr8G14250_001,
GSMUA_Achr8G14470_001, GSMUA_Achr8G14680_001, GSMUA_Achr8G14690_001, GSMUA_Achr8G14720_001, GSMUA_Achr8G14750_001, GSMUA_Achr8G14780_001, GSMUA_Achr8G14790_001, GSMUA_Achr8G14960_001, GSMUA_Achr8G15060_001, GSMUA_Achr8G15240_001, GSMUA_Achr8G15280_001, GSMUA_Achr8G15290_001, GSMUA_Achr8G15320_001, GSMUA_Achr8G15430_001, GSMUA_Achr8G15540_001, GSMUA_Achr8G15840_001, GSMUA_Achr8G15910_001, GSMUA_Achr8G16120_001, GSMUA_Achr8G16130_001, GSMUA_Achr8G16180_001, GSMUA_Achr8G16260_001, GSMUA_Achr8G16280_001, GSMUA_Achr8G16410_001, GSMUA_Achr8G16430_001, GSMUA_Achr8G16470_001,
GSMUA_Achr8G16530_001, GSMUA_Achr8G16580_001, GSMUA_Achr8G16600_001, GSMUA_Achr8G16790_001, GSMUA_Achr8G16810_001, GSMUA_Achr8G16840_001, GSMUA_Achr8G16910_001, GSMUA_Achr8G17010_001, GSMUA_Achr8G17100_001, GSMUA_Achr8G17170_001, GSMUA_Achr8G17230_001, GSMUA_Achr8G17240_001, GSMUA_Achr8G17470_001, GSMUA_Achr8G17602_001, GSMUA_Achr8G17690_001, GSMUA_Achr8G17740_001, GSMUA_Achr8G17850_001, GSMUA_Achr8G17940_001, GSMUA_Achr8G18050_001, GSMUA_Achr8G18180_001, GSMUA_Achr8G18210_001, GSMUA_Achr8G18250_001, GSMUA_Achr8G18320_001, GSMUA_Achr8G18350_001, GSMUA_Achr8G18560_001,
GSMUA_Achr8G18570_001, GSMUA_Achr8G18600_001, GSMUA_Achr8G18610_001, GSMUA_Achr8G18860_001, GSMUA_Achr8G18910_001, GSMUA_Achr8G19040_001, GSMUA_Achr8G19140_001, GSMUA_Achr8G19150_001, GSMUA_Achr8G19260_001, GSMUA_Achr8G19290_001, GSMUA_Achr8G19410_001, GSMUA_Achr8G19450_001, GSMUA_Achr8G19690_001, GSMUA_Achr8G19800_001, GSMUA_Achr8G19820_001, GSMUA_Achr8G19860_001, GSMUA_Achr8G19900_001, GSMUA_Achr8G19910_001, GSMUA_Achr8G19930_001, GSMUA_Achr8G19990_001, GSMUA_Achr8G20060_001, GSMUA_Achr8G20130_001, GSMUA_Achr8G20150_001, GSMUA_Achr8G20220_001, GSMUA_Achr8G20230_001,
GSMUA_Achr8G20250_001, GSMUA_Achr8G20252_001, GSMUA_Achr8G20410_001, GSMUA_Achr8G20460_001, GSMUA_Achr8G20510_001, GSMUA_Achr8G20530_001, GSMUA_Achr8G20600_001, GSMUA_Achr8G20610_001, GSMUA_Achr8G20620_001, GSMUA_Achr8G20670_001, GSMUA_Achr8G20680_001, GSMUA_Achr8G20720_001, GSMUA_Achr8G20770_001, GSMUA_Achr8G20800_001, GSMUA_Achr8G20890_001, GSMUA_Achr8G21030_001, GSMUA_Achr8G21190_001, GSMUA_Achr8G21220_001, GSMUA_Achr8G21250_001, GSMUA_Achr8G21380_001, GSMUA_Achr8G21440_001, GSMUA_Achr8G21460_001, GSMUA_Achr8G21600_001, GSMUA_Achr8G21690_001, GSMUA_Achr8G21930_001,
GSMUA_Achr8G21970_001, GSMUA_Achr8G22080_001, GSMUA_Achr8G22130_001, GSMUA_Achr8G22230_001, GSMUA_Achr8G22290_001, GSMUA_Achr8G22300_001, GSMUA_Achr8G22410_001, GSMUA_Achr8G22490_001, GSMUA_Achr8G22550_001, GSMUA_Achr8G22640_001, GSMUA_Achr8G22720_001, GSMUA_Achr8G22770_001, GSMUA_Achr8G22790_001, GSMUA_Achr8G22860_001, GSMUA_Achr8G22930_001, GSMUA_Achr8G23100_001, GSMUA_Achr8G23120_001, GSMUA_Achr8G23200_001, GSMUA_Achr8G23250_001, GSMUA_Achr8G23320_001, GSMUA_Achr8G23370_001, GSMUA_Achr8G23380_001, GSMUA_Achr8G23400_001, GSMUA_Achr8G23490_001, GSMUA_Achr8G23640_001,
GSMUA_Achr8G23690_001, GSMUA_Achr8G24020_001, GSMUA_Achr8G24130_001, GSMUA_Achr8G24160_001, GSMUA_Achr8G24250_001, GSMUA_Achr8G24260_001, GSMUA_Achr8G24270_001, GSMUA_Achr8G24410_001, GSMUA_Achr8G24520_001, GSMUA_Achr8G24550_001, GSMUA_Achr8G24580_001, GSMUA_Achr8G24790_001, GSMUA_Achr8G24940_001, GSMUA_Achr8G25060_001, GSMUA_Achr8G25120_001, GSMUA_Achr8G25270_001, GSMUA_Achr8G25320_001, GSMUA_Achr8G25400_001, GSMUA_Achr8G25480_001, GSMUA_Achr8G25630_001, GSMUA_Achr8G25820_001, GSMUA_Achr8G25850_001, GSMUA_Achr8G25880_001, GSMUA_Achr8G25890_001, GSMUA_Achr8G26020_001,
GSMUA_Achr8G26030_001, GSMUA_Achr8G26040_001, GSMUA_Achr8G26050_001, GSMUA_Achr8G26080_001, GSMUA_Achr8G26130_001, GSMUA_Achr8G26280_001, GSMUA_Achr8G26320_001, GSMUA_Achr8G26370_001, GSMUA_Achr8G26380_001, GSMUA_Achr8G26510_001, GSMUA_Achr8G26530_001, GSMUA_Achr8G26670_001, GSMUA_Achr8G26680_001, GSMUA_Achr8G26830_001, GSMUA_Achr8G26930_001, GSMUA_Achr8G27000_001, GSMUA_Achr8G27170_001, GSMUA_Achr8G27200_001, GSMUA_Achr8G27320_001, GSMUA_Achr8G27420_001, GSMUA_Achr8G27530_001, GSMUA_Achr8G27570_001, GSMUA_Achr8G27580_001, GSMUA_Achr8G27620_001, GSMUA_Achr8G27640_001,
GSMUA_Achr8G27650_001, GSMUA_Achr8G27680_001, GSMUA_Achr8G27770_001, GSMUA_Achr8G27800_001, GSMUA_Achr8G27840_001, GSMUA_Achr8G27880_001, GSMUA_Achr8G27900_001, GSMUA_Achr8G28010_001, GSMUA_Achr8G28030_001, GSMUA_Achr8G28050_001, GSMUA_Achr8G28220_001, GSMUA_Achr8G28320_001, GSMUA_Achr8G28460_001, GSMUA_Achr8G28480_001, GSMUA_Achr8G28550_001, GSMUA_Achr8G28590_001, GSMUA_Achr8G28630_001, GSMUA_Achr8G28640_001, GSMUA_Achr8G28750_001, GSMUA_Achr8G28870_001, GSMUA_Achr8G28960_001, GSMUA_Achr8G29070_001, GSMUA_Achr8G29250_001, GSMUA_Achr8G29380_001, GSMUA_Achr8G29460_001,
GSMUA_Achr8G29500_001, GSMUA_Achr8G29510_001, GSMUA_Achr8G29530_001, GSMUA_Achr8G29570_001, GSMUA_Achr8G29580_001, GSMUA_Achr8G29640_001, GSMUA_Achr8G29650_001, GSMUA_Achr8G29700_001, GSMUA_Achr8G29720_001, GSMUA_Achr8G29740_001, GSMUA_Achr8G29750_001, GSMUA_Achr8G29780_001, GSMUA_Achr8G29920_001, GSMUA_Achr8G29950_001, GSMUA_Achr8G29970_001, GSMUA_Achr8G30030_001, GSMUA_Achr8G30040_001, GSMUA_Achr8G30090_001, GSMUA_Achr8G30130_001, GSMUA_Achr8G30240_001, GSMUA_Achr8G30340_001, GSMUA_Achr8G30380_001, GSMUA_Achr8G30530_001, GSMUA_Achr8G30570_001, GSMUA_Achr8G30580_001,
GSMUA_Achr8G30600_001, GSMUA_Achr8G30650_001, GSMUA_Achr8G30660_001, GSMUA_Achr8G30690_001, GSMUA_Achr8G30730_001, GSMUA_Achr8G30760_001, GSMUA_Achr8G30910_001, GSMUA_Achr8G31040_001, GSMUA_Achr8G31050_001, GSMUA_Achr8G31090_001, GSMUA_Achr8G31350_001, GSMUA_Achr8G31400_001, GSMUA_Achr8G31700_001, GSMUA_Achr8G31720_001, GSMUA_Achr8G31730_001, GSMUA_Achr8G31770_001, GSMUA_Achr8G31800_001, GSMUA_Achr8G31890_001, GSMUA_Achr8G32050_001, GSMUA_Achr8G32440_001, GSMUA_Achr8G32530_001, GSMUA_Achr8G32580_001, GSMUA_Achr8G32590_001, GSMUA_Achr8G32640_001, GSMUA_Achr8G32650_001,
GSMUA_Achr8G32660_001, GSMUA_Achr8G32730_001, GSMUA_Achr8G32740_001, GSMUA_Achr8G33100_001, GSMUA_Achr8G33210_001, GSMUA_Achr8G33220_001, GSMUA_Achr8G33230_001, GSMUA_Achr8G33240_001, GSMUA_Achr8G33260_001, GSMUA_Achr8G33510_001, GSMUA_Achr8G33550_001, GSMUA_Achr8G33590_001, GSMUA_Achr8G33600_001, GSMUA_Achr8G33610_001, GSMUA_Achr8G33670_001, GSMUA_Achr8G33700_001, GSMUA_Achr8G33740_001, GSMUA_Achr8G33750_001, GSMUA_Achr8G33760_001, GSMUA_Achr8G33870_001, GSMUA_Achr8G33950_001, GSMUA_Achr8G34290_001, GSMUA_Achr8G34370_001, GSMUA_Achr8G34460_001, GSMUA_Achr9G00020_001,
GSMUA_Achr9G00410_001, GSMUA_Achr9G00470_001, GSMUA_Achr9G00490_001, GSMUA_Achr9G00580_001, GSMUA_Achr9G00590_001, GSMUA_Achr9G00650_001, GSMUA_Achr9G00710_001, GSMUA_Achr9G00850_001, GSMUA_Achr9G00900_001, GSMUA_Achr9G01050_001, GSMUA_Achr9G01110_001, GSMUA_Achr9G01140_001, GSMUA_Achr9G01180_001, GSMUA_Achr9G01260_001, GSMUA_Achr9G01360_001, GSMUA_Achr9G01370_001, GSMUA_Achr9G01480_001, GSMUA_Achr9G01500_001, GSMUA_Achr9G01530_001, GSMUA_Achr9G01640_001, GSMUA_Achr9G01670_001, GSMUA_Achr9G01740_001, GSMUA_Achr9G01770_001, GSMUA_Achr9G01790_001, GSMUA_Achr9G01820_001,
GSMUA_Achr9G01930_001, GSMUA_Achr9G02010_001, GSMUA_Achr9G02080_001, GSMUA_Achr9G02140_001, GSMUA_Achr9G02150_001, GSMUA_Achr9G02160_001, GSMUA_Achr9G02170_001, GSMUA_Achr9G02210_001, GSMUA_Achr9G02220_001, GSMUA_Achr9G02280_001, GSMUA_Achr9G02320_001, GSMUA_Achr9G02580_001, GSMUA_Achr9G02610_001, GSMUA_Achr9G02710_001, GSMUA_Achr9G02810_001, GSMUA_Achr9G02820_001, GSMUA_Achr9G02840_001, GSMUA_Achr9G03070_001, GSMUA_Achr9G03210_001, GSMUA_Achr9G03300_001, GSMUA_Achr9G03410_001, GSMUA_Achr9G03490_001, GSMUA_Achr9G03620_001, GSMUA_Achr9G03630_001, GSMUA_Achr9G03710_001,
GSMUA_Achr9G03730_001, GSMUA_Achr9G03750_001, GSMUA_Achr9G03780_001, GSMUA_Achr9G03820_001, GSMUA_Achr9G03830_001, GSMUA_Achr9G03890_001, GSMUA_Achr9G03940_001, GSMUA_Achr9G04120_001, GSMUA_Achr9G04370_001, GSMUA_Achr9G04400_001, GSMUA_Achr9G04440_001, GSMUA_Achr9G04442_001, GSMUA_Achr9G04490_001, GSMUA_Achr9G04510_001, GSMUA_Achr9G04540_001, GSMUA_Achr9G04550_001, GSMUA_Achr9G04820_001, GSMUA_Achr9G04830_001, GSMUA_Achr9G04860_001, GSMUA_Achr9G04910_001, GSMUA_Achr9G04950_001, GSMUA_Achr9G05000_001, GSMUA_Achr9G05090_001, GSMUA_Achr9G05110_001, GSMUA_Achr9G05260_001,
GSMUA_Achr9G05310_001, GSMUA_Achr9G05460_001, GSMUA_Achr9G05470_001, GSMUA_Achr9G05560_001, GSMUA_Achr9G05570_001, GSMUA_Achr9G05580_001, GSMUA_Achr9G05600_001, GSMUA_Achr9G05630_001, GSMUA_Achr9G05670_001, GSMUA_Achr9G05680_001, GSMUA_Achr9G05720_001, GSMUA_Achr9G05770_001, GSMUA_Achr9G06020_001, GSMUA_Achr9G06040_001, GSMUA_Achr9G06130_001, GSMUA_Achr9G06180_001, GSMUA_Achr9G06230_001, GSMUA_Achr9G06260_001, GSMUA_Achr9G06270_001, GSMUA_Achr9G06300_001, GSMUA_Achr9G06410_001, GSMUA_Achr9G06540_001, GSMUA_Achr9G06590_001, GSMUA_Achr9G06600_001, GSMUA_Achr9G06760_001,
GSMUA_Achr9G06780_001, GSMUA_Achr9G07040_001, GSMUA_Achr9G07140_001, GSMUA_Achr9G07160_001, GSMUA_Achr9G07170_001, GSMUA_Achr9G07180_001, GSMUA_Achr9G07260_001, GSMUA_Achr9G07310_001, GSMUA_Achr9G07360_001, GSMUA_Achr9G07420_001, GSMUA_Achr9G07630_001, GSMUA_Achr9G07910_001, GSMUA_Achr9G07940_001, GSMUA_Achr9G07970_001, GSMUA_Achr9G07990_001, GSMUA_Achr9G08100_001, GSMUA_Achr9G08250_001, GSMUA_Achr9G08370_001, GSMUA_Achr9G08470_001, GSMUA_Achr9G08540_001, GSMUA_Achr9G08580_001, GSMUA_Achr9G08600_001, GSMUA_Achr9G08780_001, GSMUA_Achr9G08890_001, GSMUA_Achr9G08900_001,
GSMUA_Achr9G08950_001, GSMUA_Achr9G08990_001, GSMUA_Achr9G09000_001, GSMUA_Achr9G09070_001, GSMUA_Achr9G09090_001, GSMUA_Achr9G09120_001, GSMUA_Achr9G09130_001, GSMUA_Achr9G09170_001, GSMUA_Achr9G09260_001, GSMUA_Achr9G09330_001, GSMUA_Achr9G09370_001, GSMUA_Achr9G09420_001, GSMUA_Achr9G09530_001, GSMUA_Achr9G09540_001, GSMUA_Achr9G09610_001, GSMUA_Achr9G09620_001, GSMUA_Achr9G09630_001, GSMUA_Achr9G09910_001, GSMUA_Achr9G10040_001, GSMUA_Achr9G10330_001, GSMUA_Achr9G10390_001, GSMUA_Achr9G10410_001, GSMUA_Achr9G10500_001, GSMUA_Achr9G10550_001, GSMUA_Achr9G10580_001,
GSMUA_Achr9G10620_001, GSMUA_Achr9G10642_001, GSMUA_Achr9G10710_001, GSMUA_Achr9G10770_001, GSMUA_Achr9G10860_001, GSMUA_Achr9G10970_001, GSMUA_Achr9G10990_001, GSMUA_Achr9G11070_001, GSMUA_Achr9G11280_001, GSMUA_Achr9G11310_001, GSMUA_Achr9G11340_001, GSMUA_Achr9G11370_001, GSMUA_Achr9G11460_001, GSMUA_Achr9G11480_001, GSMUA_Achr9G11530_001, GSMUA_Achr9G11570_001, GSMUA_Achr9G11650_001, GSMUA_Achr9G12030_001, GSMUA_Achr9G12210_001, GSMUA_Achr9G12270_001, GSMUA_Achr9G12310_001, GSMUA_Achr9G12350_001, GSMUA_Achr9G12380_001, GSMUA_Achr9G12520_001, GSMUA_Achr9G12620_001,
GSMUA_Achr9G12710_001, GSMUA_Achr9G12850_001, GSMUA_Achr9G12880_001, GSMUA_Achr9G12940_001, GSMUA_Achr9G13040_001, GSMUA_Achr9G13150_001, GSMUA_Achr9G13170_001, GSMUA_Achr9G13200_001, GSMUA_Achr9G13220_001, GSMUA_Achr9G13290_001, GSMUA_Achr9G13370_001, GSMUA_Achr9G13500_001, GSMUA_Achr9G13590_001, GSMUA_Achr9G13640_001, GSMUA_Achr9G13800_001, GSMUA_Achr9G13840_001, GSMUA_Achr9G13860_001, GSMUA_Achr9G13970_001, GSMUA_Achr9G14000_001, GSMUA_Achr9G14040_001, GSMUA_Achr9G14090_001, GSMUA_Achr9G14140_001, GSMUA_Achr9G14310_001, GSMUA_Achr9G14380_001, GSMUA_Achr9G14390_001,
GSMUA_Achr9G14430_001, GSMUA_Achr9G14580_001, GSMUA_Achr9G14660_001, GSMUA_Achr9G14670_001, GSMUA_Achr9G14680_001, GSMUA_Achr9G14730_001, GSMUA_Achr9G14950_001, GSMUA_Achr9G15100_001, GSMUA_Achr9G15120_001, GSMUA_Achr9G15210_001, GSMUA_Achr9G15300_001, GSMUA_Achr9G15520_001, GSMUA_Achr9G15530_001, GSMUA_Achr9G15600_001, GSMUA_Achr9G15710_001, GSMUA_Achr9G15740_001, GSMUA_Achr9G16000_001, GSMUA_Achr9G16010_001, GSMUA_Achr9G16090_001, GSMUA_Achr9G16160_001, GSMUA_Achr9G16180_001, GSMUA_Achr9G16370_001, GSMUA_Achr9G16380_001, GSMUA_Achr9G16500_001, GSMUA_Achr9G16740_001,
GSMUA_Achr9G16820_001, GSMUA_Achr9G16860_001, GSMUA_Achr9G17000_001, GSMUA_Achr9G17270_001, GSMUA_Achr9G17300_001, GSMUA_Achr9G17330_001, GSMUA_Achr9G17400_001, GSMUA_Achr9G17430_001, GSMUA_Achr9G17600_001, GSMUA_Achr9G17620_001, GSMUA_Achr9G17630_001, GSMUA_Achr9G17730_001, GSMUA_Achr9G17810_001, GSMUA_Achr9G17820_001, GSMUA_Achr9G17880_001, GSMUA_Achr9G18040_001, GSMUA_Achr9G18100_001, GSMUA_Achr9G18270_001, GSMUA_Achr9G18530_001, GSMUA_Achr9G18590_001, GSMUA_Achr9G18770_001, GSMUA_Achr9G19090_001, GSMUA_Achr9G19120_001, GSMUA_Achr9G19130_001, GSMUA_Achr9G19190_001,
GSMUA_Achr9G19220_001, GSMUA_Achr9G19250_001, GSMUA_Achr9G19300_001, GSMUA_Achr9G19320_001, GSMUA_Achr9G19390_001, GSMUA_Achr9G19420_001, GSMUA_Achr9G19490_001, GSMUA_Achr9G19520_001, GSMUA_Achr9G19540_001, GSMUA_Achr9G19550_001, GSMUA_Achr9G19560_001, GSMUA_Achr9G19750_001, GSMUA_Achr9G19950_001, GSMUA_Achr9G20130_001, GSMUA_Achr9G20160_001, GSMUA_Achr9G20180_001, GSMUA_Achr9G20310_001, GSMUA_Achr9G20330_001, GSMUA_Achr9G20360_001, GSMUA_Achr9G20410_001, GSMUA_Achr9G20510_001, GSMUA_Achr9G20640_001, GSMUA_Achr9G20670_001, GSMUA_Achr9G20710_001, GSMUA_Achr9G20720_001,
GSMUA_Achr9G20740_001, GSMUA_Achr9G20750_001, GSMUA_Achr9G20850_001, GSMUA_Achr9G20900_001, GSMUA_Achr9G20910_001, GSMUA_Achr9G20960_001, GSMUA_Achr9G20990_001, GSMUA_Achr9G21290_001, GSMUA_Achr9G21300_001, GSMUA_Achr9G21310_001, GSMUA_Achr9G21330_001, GSMUA_Achr9G21710_001, GSMUA_Achr9G21760_001, GSMUA_Achr9G21870_001, GSMUA_Achr9G21890_001, GSMUA_Achr9G21960_001, GSMUA_Achr9G22240_001, GSMUA_Achr9G22330_001, GSMUA_Achr9G22440_001, GSMUA_Achr9G22520_001, GSMUA_Achr9G22550_001, GSMUA_Achr9G22560_001, GSMUA_Achr9G22580_001, GSMUA_Achr9G22610_001, GSMUA_Achr9G22620_001,
GSMUA_Achr9G22650_001, GSMUA_Achr9G22680_001, GSMUA_Achr9G22710_001, GSMUA_Achr9G22750_001, GSMUA_Achr9G22790_001, GSMUA_Achr9G22800_001, GSMUA_Achr9G22900_001, GSMUA_Achr9G22940_001, GSMUA_Achr9G23110_001, GSMUA_Achr9G23290_001, GSMUA_Achr9G23400_001, GSMUA_Achr9G23440_001, GSMUA_Achr9G23580_001, GSMUA_Achr9G23660_001, GSMUA_Achr9G23700_001, GSMUA_Achr9G23740_001, GSMUA_Achr9G23770_001, GSMUA_Achr9G23960_001, GSMUA_Achr9G24080_001, GSMUA_Achr9G24150_001, GSMUA_Achr9G24210_001, GSMUA_Achr9G24240_001, GSMUA_Achr9G24270_001, GSMUA_Achr9G24310_001, GSMUA_Achr9G24320_001,
GSMUA_Achr9G24340_001, GSMUA_Achr9G24420_001, GSMUA_Achr9G24430_001, GSMUA_Achr9G24450_001, GSMUA_Achr9G24530_001, GSMUA_Achr9G24550_001, GSMUA_Achr9G25060_001, GSMUA_Achr9G25070_001, GSMUA_Achr9G25220_001, GSMUA_Achr9G25290_001, GSMUA_Achr9G25310_001, GSMUA_Achr9G25420_001, GSMUA_Achr9G25430_001, GSMUA_Achr9G25450_001, GSMUA_Achr9G25480_001, GSMUA_Achr9G25530_001, GSMUA_Achr9G25540_001, GSMUA_Achr9G25590_001, GSMUA_Achr9G25620_001, GSMUA_Achr9G25760_001, GSMUA_Achr9G25880_001, GSMUA_Achr9G25890_001, GSMUA_Achr9G26010_001, GSMUA_Achr9G26040_001, GSMUA_Achr9G26060_001,
GSMUA_Achr9G26070_001, GSMUA_Achr9G26090_001, GSMUA_Achr9G26200_001, GSMUA_Achr9G26210_001, GSMUA_Achr9G26230_001, GSMUA_Achr9G26240_001, GSMUA_Achr9G26260_001, GSMUA_Achr9G26580_001, GSMUA_Achr9G26590_001, GSMUA_Achr9G26630_001, GSMUA_Achr9G26850_001, GSMUA_Achr9G26940_001, GSMUA_Achr9G26960_001, GSMUA_Achr9G27090_001, GSMUA_Achr9G27130_001, GSMUA_Achr9G27160_001, GSMUA_Achr9G27210_001, GSMUA_Achr9G27250_001, GSMUA_Achr9G27260_001, GSMUA_Achr9G27280_001, GSMUA_Achr9G27290_001, GSMUA_Achr9G27300_001, GSMUA_Achr9G27302_001, GSMUA_Achr9G27310_001, GSMUA_Achr9G27470_001,
GSMUA_Achr9G27480_001, GSMUA_Achr9G27520_001, GSMUA_Achr9G27540_001, GSMUA_Achr9G27560_001, GSMUA_Achr9G27620_001, GSMUA_Achr9G27630_001, GSMUA_Achr9G27640_001, GSMUA_Achr9G27760_001, GSMUA_Achr9G27980_001, GSMUA_Achr9G28070_001, GSMUA_Achr9G28080_001, GSMUA_Achr9G28150_001, GSMUA_Achr9G28340_001, GSMUA_Achr9G28550_001, GSMUA_Achr9G28590_001, GSMUA_Achr9G28650_001, GSMUA_Achr9G28670_001, GSMUA_Achr9G28700_001, GSMUA_Achr9G28720_001, GSMUA_Achr9G28820_001, GSMUA_Achr9G28850_001, GSMUA_Achr9G29010_001, GSMUA_Achr9G29080_001, GSMUA_Achr9G29380_001, GSMUA_Achr9G29392_001,
GSMUA_Achr9G29480_001, GSMUA_Achr9G29570_001, GSMUA_Achr9G29640_001, GSMUA_Achr9G30030_001, GSMUA_Achr9G30120_001, GSMUA_Achr9G30210_001, GSMUA_Achr9G30230_001, GSMUA_Achr9G30250_001, GSMUA_Achr9G30270_001, GSMUA_Achr9G30280_001, GSMUA_Achr9G30410_001, GSMUA_Achr9G30440_001, GSMUA_Achr9G30490_001, GSMUA_Achr9G30530_001, GSMUA_Achr9G30560_001, GSMUA_Achr9G30770_001, GSMUA_Achr9G30800_001, GSMUA_Achr9G30810_001, GSMUA_Achr9G30830_001, GSMUA_Achr9G30860_001, GSMUA_Achr9G30920_001, GSMUA_AchrUn_randomG00110_001, GSMUA_AchrUn_randomG00160_001, GSMUA_AchrUn_randomG00220_001, GSMUA_AchrUn_randomG00250_001,
GSMUA_AchrUn_randomG00310_001, GSMUA_AchrUn_randomG00380_001, GSMUA_AchrUn_randomG00440_001, GSMUA_AchrUn_randomG00680_001, GSMUA_AchrUn_randomG00700_001, GSMUA_AchrUn_randomG00740_001, GSMUA_AchrUn_randomG00800_001, GSMUA_AchrUn_randomG00850_001, GSMUA_AchrUn_randomG01020_001, GSMUA_AchrUn_randomG01050_001, GSMUA_AchrUn_randomG01150_001, GSMUA_AchrUn_randomG01170_001, GSMUA_AchrUn_randomG01260_001, GSMUA_AchrUn_randomG01310_001, GSMUA_AchrUn_randomG01410_001, GSMUA_AchrUn_randomG01510_001, GSMUA_AchrUn_randomG01520_001, GSMUA_AchrUn_randomG01530_001, GSMUA_AchrUn_randomG01610_001, GSMUA_AchrUn_randomG01720_001, GSMUA_AchrUn_randomG01830_001, GSMUA_AchrUn_randomG02110_001, GSMUA_AchrUn_randomG02320_001, GSMUA_AchrUn_randomG02340_001, GSMUA_AchrUn_randomG02460_001,
GSMUA_AchrUn_randomG02610_001, GSMUA_AchrUn_randomG02660_001, GSMUA_AchrUn_randomG02680_001, GSMUA_AchrUn_randomG02700_001, GSMUA_AchrUn_randomG02740_001, GSMUA_AchrUn_randomG02840_001, GSMUA_AchrUn_randomG02880_001, GSMUA_AchrUn_randomG02990_001, GSMUA_AchrUn_randomG03000_001, GSMUA_AchrUn_randomG03010_001, GSMUA_AchrUn_randomG03020_001, GSMUA_AchrUn_randomG03500_001, GSMUA_AchrUn_randomG03760_001, GSMUA_AchrUn_randomG03900_001, GSMUA_AchrUn_randomG03910_001, GSMUA_AchrUn_randomG03980_001, GSMUA_AchrUn_randomG04090_001, GSMUA_AchrUn_randomG04130_001, GSMUA_AchrUn_randomG04160_001, GSMUA_AchrUn_randomG04260_001, GSMUA_AchrUn_randomG04290_001, GSMUA_AchrUn_randomG04300_001, GSMUA_AchrUn_randomG04340_001, GSMUA_AchrUn_randomG04350_001, GSMUA_AchrUn_randomG04410_001,
GSMUA_AchrUn_randomG04430_001, GSMUA_AchrUn_randomG04500_001, GSMUA_AchrUn_randomG04600_001, GSMUA_AchrUn_randomG04650_001, GSMUA_AchrUn_randomG04660_001, GSMUA_AchrUn_randomG04730_001, GSMUA_AchrUn_randomG04760_001, GSMUA_AchrUn_randomG04770_001, GSMUA_AchrUn_randomG04780_001, GSMUA_AchrUn_randomG04840_001, GSMUA_AchrUn_randomG04850_001, GSMUA_AchrUn_randomG04930_001, GSMUA_AchrUn_randomG05000_001, GSMUA_AchrUn_randomG05040_001, GSMUA_AchrUn_randomG05080_001, GSMUA_AchrUn_randomG05160_001, GSMUA_AchrUn_randomG05180_001, GSMUA_AchrUn_randomG05260_001, GSMUA_AchrUn_randomG05330_001, GSMUA_AchrUn_randomG05360_001, GSMUA_AchrUn_randomG05390_001, GSMUA_AchrUn_randomG05400_001, GSMUA_AchrUn_randomG05680_001, GSMUA_AchrUn_randomG05810_001, GSMUA_AchrUn_randomG05820_001,
GSMUA_AchrUn_randomG06000_001, GSMUA_AchrUn_randomG06070_001, GSMUA_AchrUn_randomG06080_001, GSMUA_AchrUn_randomG06110_001, GSMUA_AchrUn_randomG06270_001, GSMUA_AchrUn_randomG06300_001, GSMUA_AchrUn_randomG06320_001, GSMUA_AchrUn_randomG06350_001, GSMUA_AchrUn_randomG06410_001, GSMUA_AchrUn_randomG06420_001, GSMUA_AchrUn_randomG06490_001, GSMUA_AchrUn_randomG06990_001, GSMUA_AchrUn_randomG07100_001, GSMUA_AchrUn_randomG07260_001, GSMUA_AchrUn_randomG07310_001, GSMUA_AchrUn_randomG07440_001, GSMUA_AchrUn_randomG07460_001, GSMUA_AchrUn_randomG07470_001, GSMUA_AchrUn_randomG07480_001, GSMUA_AchrUn_randomG07570_001, GSMUA_AchrUn_randomG07640_001, GSMUA_AchrUn_randomG07650_001, GSMUA_AchrUn_randomG07690_001, GSMUA_AchrUn_randomG07700_001, GSMUA_AchrUn_randomG07750_001,
GSMUA_AchrUn_randomG07930_001, GSMUA_AchrUn_randomG07990_001, GSMUA_AchrUn_randomG08000_001, GSMUA_AchrUn_randomG08070_001, GSMUA_AchrUn_randomG08140_001, GSMUA_AchrUn_randomG08200_001, GSMUA_AchrUn_randomG08240_001, GSMUA_AchrUn_randomG08560_001, GSMUA_AchrUn_randomG08820_001, GSMUA_AchrUn_randomG08830_001, GSMUA_AchrUn_randomG08950_001, GSMUA_AchrUn_randomG09150_001, GSMUA_AchrUn_randomG09190_001, GSMUA_AchrUn_randomG09350_001, GSMUA_AchrUn_randomG09750_001, GSMUA_AchrUn_randomG09790_001, GSMUA_AchrUn_randomG09840_001, GSMUA_AchrUn_randomG09930_001, GSMUA_AchrUn_randomG09950_001, GSMUA_AchrUn_randomG09980_001, GSMUA_AchrUn_randomG10230_001, GSMUA_AchrUn_randomG10250_001, GSMUA_AchrUn_randomG10440_001, GSMUA_AchrUn_randomG10470_001, GSMUA_AchrUn_randomG10540_001,
GSMUA_AchrUn_randomG10670_001, GSMUA_AchrUn_randomG10850_001, GSMUA_AchrUn_randomG10900_001, GSMUA_AchrUn_randomG11150_001, GSMUA_AchrUn_randomG11160_001, GSMUA_AchrUn_randomG11230_001, GSMUA_AchrUn_randomG11410_001, GSMUA_AchrUn_randomG11610_001, GSMUA_AchrUn_randomG11710_001, GSMUA_AchrUn_randomG11720_001, GSMUA_AchrUn_randomG11820_001, GSMUA_AchrUn_randomG11860_001, GSMUA_AchrUn_randomG11980_001, GSMUA_AchrUn_randomG12030_001, GSMUA_AchrUn_randomG12040_001, GSMUA_AchrUn_randomG12140_001, GSMUA_AchrUn_randomG12250_001, GSMUA_AchrUn_randomG12390_001, GSMUA_AchrUn_randomG12450_001, GSMUA_AchrUn_randomG12460_001, GSMUA_AchrUn_randomG12550_001, GSMUA_AchrUn_randomG12570_001, GSMUA_AchrUn_randomG13020_001, GSMUA_AchrUn_randomG13040_001, GSMUA_AchrUn_randomG13080_001,
GSMUA_AchrUn_randomG13090_001, GSMUA_AchrUn_randomG13180_001, GSMUA_AchrUn_randomG13200_001, GSMUA_AchrUn_randomG13240_001, GSMUA_AchrUn_randomG13330_001, GSMUA_AchrUn_randomG13380_001, GSMUA_AchrUn_randomG13420_001, GSMUA_AchrUn_randomG13500_001, GSMUA_AchrUn_randomG13530_001, GSMUA_AchrUn_randomG13560_001, GSMUA_AchrUn_randomG13630_001, GSMUA_AchrUn_randomG14070_001, GSMUA_AchrUn_randomG14280_001, GSMUA_AchrUn_randomG14560_001, GSMUA_AchrUn_randomG14640_001, GSMUA_AchrUn_randomG14680_001, GSMUA_AchrUn_randomG14820_001, GSMUA_AchrUn_randomG14850_001, GSMUA_AchrUn_randomG14910_001, GSMUA_AchrUn_randomG15070_001, GSMUA_AchrUn_randomG15130_001, GSMUA_AchrUn_randomG15300_001, GSMUA_AchrUn_randomG15470_001, GSMUA_AchrUn_randomG15520_001, GSMUA_AchrUn_randomG15540_001,
GSMUA_AchrUn_randomG15570_001, GSMUA_AchrUn_randomG15580_001, GSMUA_AchrUn_randomG15680_001, GSMUA_AchrUn_randomG15770_001, GSMUA_AchrUn_randomG15790_001, GSMUA_AchrUn_randomG15800_001, GSMUA_AchrUn_randomG15870_001, GSMUA_AchrUn_randomG15890_001, GSMUA_AchrUn_randomG15900_001, GSMUA_AchrUn_randomG15910_001, GSMUA_AchrUn_randomG15920_001, GSMUA_AchrUn_randomG15930_001, GSMUA_AchrUn_randomG16100_001, GSMUA_AchrUn_randomG16150_001, GSMUA_AchrUn_randomG16280_001, GSMUA_AchrUn_randomG16580_001, GSMUA_AchrUn_randomG16720_001, GSMUA_AchrUn_randomG16730_001, GSMUA_AchrUn_randomG16810_001, GSMUA_AchrUn_randomG16860_001, GSMUA_AchrUn_randomG16910_001, GSMUA_AchrUn_randomG16920_001, GSMUA_AchrUn_randomG16960_001, GSMUA_AchrUn_randomG16990_001, GSMUA_AchrUn_randomG17110_001,
GSMUA_AchrUn_randomG17130_001, GSMUA_AchrUn_randomG17140_001, GSMUA_AchrUn_randomG17200_001, GSMUA_AchrUn_randomG17270_001, GSMUA_AchrUn_randomG17340_001, GSMUA_AchrUn_randomG17420_001, GSMUA_AchrUn_randomG17460_001, GSMUA_AchrUn_randomG17600_001, GSMUA_AchrUn_randomG17620_001, GSMUA_AchrUn_randomG17710_001, GSMUA_AchrUn_randomG17740_001, GSMUA_AchrUn_randomG17920_001, GSMUA_AchrUn_randomG17980_001, GSMUA_AchrUn_randomG18060_001, GSMUA_AchrUn_randomG18370_001, GSMUA_AchrUn_randomG18480_001, GSMUA_AchrUn_randomG18590_001, GSMUA_AchrUn_randomG18610_001, GSMUA_AchrUn_randomG18690_001, GSMUA_AchrUn_randomG18713_001, GSMUA_AchrUn_randomG18730_001, GSMUA_AchrUn_randomG18840_001, GSMUA_AchrUn_randomG18860_001, GSMUA_AchrUn_randomG18950_001, GSMUA_AchrUn_randomG19030_001,
GSMUA_AchrUn_randomG19100_001, GSMUA_AchrUn_randomG19110_001, GSMUA_AchrUn_randomG19210_001, GSMUA_AchrUn_randomG19250_001, GSMUA_AchrUn_randomG19490_001, GSMUA_AchrUn_randomG19580_001, GSMUA_AchrUn_randomG19750_001, GSMUA_AchrUn_randomG19830_001, GSMUA_AchrUn_randomG19900_001, GSMUA_AchrUn_randomG20000_001, GSMUA_AchrUn_randomG20050_001, GSMUA_AchrUn_randomG20090_001, GSMUA_AchrUn_randomG20100_001, GSMUA_AchrUn_randomG20190_001, GSMUA_AchrUn_randomG20230_001, GSMUA_AchrUn_randomG20460_001, GSMUA_AchrUn_randomG20620_001, GSMUA_AchrUn_randomG20640_001, GSMUA_AchrUn_randomG20880_001, GSMUA_AchrUn_randomG20910_001, GSMUA_AchrUn_randomG21000_001, GSMUA_AchrUn_randomG21050_001, GSMUA_AchrUn_randomG21170_001, GSMUA_AchrUn_randomG21180_001, GSMUA_AchrUn_randomG21250_001,
GSMUA_AchrUn_randomG21310_001, GSMUA_AchrUn_randomG21420_001, GSMUA_AchrUn_randomG21450_001, GSMUA_AchrUn_randomG21460_001, GSMUA_AchrUn_randomG21590_001, GSMUA_AchrUn_randomG21620_001, GSMUA_AchrUn_randomG21650_001, GSMUA_AchrUn_randomG21660_001, GSMUA_AchrUn_randomG21710_001, GSMUA_AchrUn_randomG21810_001, GSMUA_AchrUn_randomG21980_001, GSMUA_AchrUn_randomG22000_001, GSMUA_AchrUn_randomG22160_001, GSMUA_AchrUn_randomG22300_001, GSMUA_AchrUn_randomG22310_001, GSMUA_AchrUn_randomG22470_001, GSMUA_AchrUn_randomG22600_001, GSMUA_AchrUn_randomG22620_001, GSMUA_AchrUn_randomG22640_001, GSMUA_AchrUn_randomG22690_001, GSMUA_AchrUn_randomG22820_001, GSMUA_AchrUn_randomG22930_001, GSMUA_AchrUn_randomG22940_001, GSMUA_AchrUn_randomG22990_001, GSMUA_AchrUn_randomG23010_001,
GSMUA_AchrUn_randomG23150_001, GSMUA_AchrUn_randomG23280_001, GSMUA_AchrUn_randomG23540_001, GSMUA_AchrUn_randomG23750_001, GSMUA_AchrUn_randomG23920_001, GSMUA_AchrUn_randomG24000_001, GSMUA_AchrUn_randomG24010_001, GSMUA_AchrUn_randomG24100_001, GSMUA_AchrUn_randomG24110_001, GSMUA_AchrUn_randomG24330_001, GSMUA_AchrUn_randomG24410_001, GSMUA_AchrUn_randomG24540_001, GSMUA_AchrUn_randomG24720_001, GSMUA_AchrUn_randomG24800_001, GSMUA_AchrUn_randomG24810_001, GSMUA_AchrUn_randomG24850_001, GSMUA_AchrUn_randomG24890_001, GSMUA_AchrUn_randomG24920_001, GSMUA_AchrUn_randomG24970_001, GSMUA_AchrUn_randomG25130_001, GSMUA_AchrUn_randomG25140_001, GSMUA_AchrUn_randomG25170_001, GSMUA_AchrUn_randomG25200_001, GSMUA_AchrUn_randomG25340_001, GSMUA_AchrUn_randomG25460_001,
GSMUA_AchrUn_randomG25490_001, GSMUA_AchrUn_randomG25500_001, GSMUA_AchrUn_randomG25510_001, GSMUA_AchrUn_randomG25910_001, GSMUA_AchrUn_randomG26030_001, GSMUA_AchrUn_randomG26150_001, GSMUA_AchrUn_randomG26290_001, GSMUA_AchrUn_randomG26820_001, GSMUA_AchrUn_randomG26880_001, GSMUA_AchrUn_randomG26890_001, GSMUA_AchrUn_randomG27050_001, GSMUA_AchrUn_randomG27090_001, GSMUA_AchrUn_randomG27100_001, GSMUA_AchrUn_randomG27140_001, GSMUA_AchrUn_randomG27150_001, GSMUA_AchrUn_randomG27230_001, GSMUA_AchrUn_randomG27330_001, GSMUA_AchrUn_randomG27410_001, GSMUA_AchrUn_randomG27430_001, GSMUA_AchrUn_randomG27660_001, GSMUA_AchrUn_randomG28100_001, GSMUA_AchrUn_randomG28110_001, GSMUA_AchrUn_randomG28690_001, GSMUA_AchrUn_randomG28700_001, GSMUA_AchrUn_randomG28710_001,
GSMUA_AchrUn_randomG28790_001, GSMUA_AchrUn_randomG28890_001
